Organism: Zea mays Ms71
Source: MaizeGDB_E2P2_Ms71 E2P2 pathway table (computationally predicted pathway/genome database)

Reactions in order:
1. chorismate => isochorismate (EC 5.4.4.2)
   enzyme: isochorismate synthase, encoded by Zm00035ab323270
2. isochorismate => salicylate + pyruvate (EC 4.2.99.21)
   no enzyme is linked to this step in the database

Genes (1): Zm00035ab323270

Pathway name: salicylate biosynthesis I

Identifier: PWY-6406
Synonyms: salicylic acid biosynthesis
Pathway class: Salicylate Biosynthesis
Linked pathways: salicylate -> volatile benzenoid biosynthesis I (ester formation)
Evidence in the reference record: experimental
References: PMID 18451262, 11734859

Summary (from the reference record of this pathway):
Salicylate is an aromatic compound that is is common throughout the plant kingdom and is also found in some bacteria. Several bacterial genera utilize salicylate as a building block for low-molecular-weight organic Fe3+ chelators (siderophores), such as yersiniabactin in Yersinia pestis and Yersinia enterocolitica, pyochelin in Pseudomonas aeruginosa, and mycobactin in Mycobacterium tuberculosis. In bacteria salicylate is derived from chorismate in two steps, via isochorismate, as described in this pathway. Salicylate is also important in plants, where it induces flowering and is involved in resistance against pathogen infection through the systematic acquired resistance mechanism [PMID 15283665, 12873532]. While plants can make salicylate in more than one pathway (see salicylate biosynthesis II), genetic studies in Arabidopsis have shown that the bulk of salicylate is produced from chorismate [PMID 11734859]. In poplar, in contrast, it appears that the majority of salicylate is produced from the phenylpropanoid pathway [PMID 19996170, 16945088] (see salicylate biosynthesis II), however, an ICS enzyme from poplar is capable of increased SA production in Arabidopsis mutants that have reduced SA biosynthesis [PMID 19996170].
